LPS lipid A biosynthesis in Marinobacter antarcticus

Class: Bacterial outer membrane biogenesis. Proteins placed by automatic annotation (unreviewed entries).

Member: glucosamine-1-phosphate N-acetyltransferase (EC 2.3.1.157); UDP-N-acetylglucosamine diphosphorylase (EC 2.7.7.23). Genes: glmU (SAMN05216369_0583, A0A1M6PYQ9)
  alpha-D-glucosamine 1-phosphate + acetyl-CoA = N-acetyl-alpha-D-glucosamine 1-phosphate + CoA + H(+) [RHEA:13725]
  N-acetyl-alpha-D-glucosamine 1-phosphate + UTP + H(+) = UDP-N-acetyl-alpha-D-glucosamine + diphosphate [RHEA:13509]
Member: UDP-3-O-(3-hydroxymyristoyl)glucosamine N-acyltransferase (EC 2.3.1.191). Genes: lpxD (SAMN05216369_3295, A0A1M6VMQ4)
  a UDP-3-O-[(3R)-3-hydroxyacyl]-alpha-D-glucosamine + a (3R)-hydroxyacyl-[ACP] = a UDP-2-N,3-O-bis[(3R)-3-hydroxyacyl]-alpha-D-glucosamine + holo-[ACP] + H(+) [RHEA:53836]
Member: lipid-A-disaccharide synthase (EC 2.4.1.182). Genes: lpxB (SAMN05216369_3298, A0A1M6VMW0)
  a lipid X + a UDP-2-N,3-O-bis[(3R)-3-hydroxyacyl]-alpha-D-glucosamine = a lipid A disaccharide + UDP + H(+) [RHEA:67828]
